DNA replication in Paractinoplanes brasiliensis

Class: Genetic information processing. Proteins placed by automatic annotation (unreviewed entries).

Member: ribonucleoside-diphosphate reductase (EC 1.17.4.1). Genes: C8E87_7905 (A0A4R6J9W3), C8E87_7906 (A0A4R6JD27)
  a 2'-deoxyribonucleoside 5'-diphosphate + [thioredoxin]-disulfide + H2O = a ribonucleoside 5'-diphosphate + [thioredoxin]-dithiol [RHEA:23252]
